Organism: Ramlibacter humi. Proteins placed by automatic annotation (unreviewed entries).

Member: alpha,alpha-trehalose-phosphate synthase (UDP-forming) (EC 2.4.1.15). Genes: otsA (EZ216_12810, A0A4Z0BTH5)
  D-glucose 6-phosphate + UDP-alpha-D-glucose = alpha,alpha-trehalose 6-phosphate + UDP + H(+) [RHEA:18889]
Member: trehalose-phosphatase (EC 3.1.3.12). Genes: otsB (EZ216_12820, A0A4Z0BUA0)
  alpha,alpha-trehalose 6-phosphate + H2O = alpha,alpha-trehalose + phosphate [RHEA:23420]
Other members. Genes: treZ (EZ216_04450, A0A4Z0CBY8)

Pathway: trehalose biosynthesis (glycan biosynthesis) in Ramlibacter humi.
